Fatty acid beta-oxidation in Mycolicibacterium doricum

Class: Lipid metabolism. Proteins placed by automatic annotation (unreviewed entries).

Member: 3-hydroxyacyl-CoA dehydrogenase (EC 1.1.1.35). Genes: AWC01_04395 (A0A1X1TIZ0)
  a (3S)-3-hydroxyacyl-CoA + NAD(+) = a 3-oxoacyl-CoA + NADH + H(+) [RHEA:22432]
Other members. Genes: AWC01_14620 (A0A1X1T2L0)
